Organism: Candidatus Methanoliparum sp. LAM-1, genome GCF_020885915.1 (Euryarchaeota); 4 of 10 orthologous groups of one pathway present.

- ThrA, Homoserine dehydrogenase (COG0460; EC 1.1.1.3): LPC15_RS04280 (WP_229234146.1, 330 aa)
  (1) L-homoserine + NAD(+) = L-aspartate 4-semialdehyde + NADH + H(+). (2) L-homoserine + NADP(+) = L-aspartate 4-semialdehyde + NADPH + H(+)
- MetC, Cystathionine gamma-synthase (COG0626; EC 2.5.1.48): LPC15_RS06785 (WP_229234642.1, 440 aa)
  O-succinyl-L-homoserine + L-cysteine = L,L-cystathionine + succinate + H(+)
- MetE, Methionine synthase II (cobalamin-independent) (COG0620; EC 2.1.1.14): LPC15_RS05990 (WP_229234459.1, 336 aa)
  5-methyltetrahydropteroyltri-L-glutamate + L-homocysteine = tetrahydropteroyltri-L-glutamate + L-methionine
- MetK2, Archaeal S-adenosylmethionine synthetase (COG1812; EC 2.5.1.6): LPC15_RS05410 (WP_229234353.1, 397 aa)
  L-methionine + ATP + H2O = S-adenosyl-L-methionine + phosphate + diphosphate
Not found in this genome: MetA (COG1897), MET2 (COG2021), MET17 (COG2873), MetH1 (COG0646), MetH2 (COG1410), MetK (COG0192)

Pathway or system: Methionine biosynthesis.
